16bestgem Fistulifera solaris: L-tyrosine biosynthesis III
Organism: Fistulifera solaris
3 reactions and 8 genes.

1. chorismate mutase
   chorismate <=> prephenate  (cytosol)
   Genes: FisN_30Hh053 and FisN_30Lh053

2. bifunctional aspartate aminotransferase and glutamate/aspartate-prephenate aminotransferase
   L-arogenate + oxaloacetate <=> prephenate + L-aspartate  (cytosol)
   Genes: (FisN_22Hh121 and FisN_22Lh121) or (FisN_1Hh549 and FisN_6Lh136 and FisN_1Lh549 and FisN_6Hh136)

3. bifunctional aspartate aminotransferase and glutamate/aspartate-prephenate aminotransferase
   L-arogenate + 2-oxoglutarate <=> prephenate + L-glutamate  (cytosol)
   Genes: (FisN_22Hh121 and FisN_22Lh121) or (FisN_1Hh549 and FisN_6Lh136 and FisN_1Lh549 and FisN_6Hh136)